Fatty acid biosynthesis in Sphingomonas oligophenolica

Class: Lipid metabolism. Proteins placed by automatic annotation (unreviewed entries).

Member: enoyl-[acyl-carrier-protein] reductase (NADH) (EC 1.3.1.9). Genes: fabI (EAH84_12905, A0A502CAX6)
  a 2,3-saturated acyl-[ACP] + NAD(+) = a (2E)-enoyl-[ACP] + NADH + H(+) [RHEA:10240]
Member: beta-ketoacyl-[acyl-carrier-protein] synthase III (EC 2.3.1.180). Genes: fabH (EAH84_05035, A0A502CPC7)
  malonyl-[ACP] + acetyl-CoA + H(+) = 3-oxobutanoyl-[ACP] + CO2 + CoA [RHEA:12080]
Member: 3-oxoacyl-[acyl-carrier-protein] reductase (EC 1.1.1.100). Genes: fabG (EAH84_13500, A0A502CC57)
  a (3R)-hydroxyacyl-[ACP] + NADP(+) = a 3-oxoacyl-[ACP] + NADPH + H(+) [RHEA:17397]
Member: beta-ketoacyl-[acyl-carrier-protein] synthase I (EC 2.3.1.41); beta-ketoacyl-[acyl-carrier-protein] synthase II (EC 2.3.1.179). Genes: fabF (EAH84_13490, A0A502C8U3)
  a fatty acyl-[ACP] + malonyl-[ACP] + H(+) = a 3-oxoacyl-[ACP] + holo-[ACP] + CO2 [RHEA:22836]
  (9Z)-hexadecenoyl-[ACP] + malonyl-[ACP] + H(+) = 3-oxo-(11Z)-octadecenoyl-[ACP] + holo-[ACP] + CO2 [RHEA:55040]
Other members. Genes: acpP (EAH84_13495, A0A502C9L7), accB (EAH84_10635, A0A502CEQ5)
